Organism: Mesoplasma chauliocola. Proteins placed by automatic annotation (unreviewed entries).

Sub-pathway: glycine from L-serine
Step 1 of 1: glycine hydroxymethyltransferase (EC 2.1.2.1). Genes: glyA (CK556_00605, A0A249SMJ3)
  (6R)-5,10-methylene-5,6,7,8-tetrahydrofolate + glycine + H2O = (6S)-5,6,7,8-tetrahydrofolate + L-serine [RHEA:15481]

Pathway: glycine biosynthesis (amino-acid biosynthesis) in Mesoplasma chauliocola.
